Pathway: Mycolic acid biosynthesis - Actinoplanes oblitus
KEGG pathway aou00074
Organism: Actinoplanes oblitus (Prokaryotes > Bacteria > Actinomycetota > Actinoplanes)
The steps and any description are KEGG's general ones. This genome's genes are matched to them by orthology.
Only part of this genome's gene assignments is listed here.
Class: Metabolism > Lipid metabolism

Reactions:
- Acetyl-CoA => Malonyl-CoA. ATP + Acetyl-CoA + HCO3- <=> ADP + Orthophosphate + Malonyl-CoA (R00742, EC 6.4.1.2). Catalysed by acetyl-CoA/propionyl-CoA/long-chain acyl-CoA carboxylase, biotin carboxylase, biotin carboxyl carrier protein: ACTOB_008062; acetyl-CoA/propionyl-CoA carboxylase carboxyl transferase subunit: ACTOB_001480.
- Malonyl-CoA + Acyl-carrier protein => Malonyl-[acyl-carrier protein]. Malonyl-CoA + Acyl-carrier protein <=> CoA + Malonyl-[acyl-carrier protein] (R01626, EC 2.3.1.39). Catalysed by [acyl-carrier-protein] S-malonyltransferase: ACTOB_001484.
- Long-chain trans-2-enoyl-[acyl-carrier protein] => Long-chain acyl-[acyl-carrier protein]. Long-chain acyl-[acyl-carrier protein] + NAD+ <=> Long-chain trans-2-enoyl-[acyl-carrier protein] + NADH + H+ (R13261, EC 1.3.1.118). Catalysed by meromycolic acid enoyl-[acyl-carrier protein] reductase: fabI (ACTOB_001874).
- Very-long-chain trans-2-enoyl-[acyl-carrier protein] => Very-long-chain acyl-[acyl-carrier protein]. Very-long-chain acyl-[acyl-carrier protein] + NAD+ <=> Very-long-chain trans-2-enoyl-[acyl-carrier protein] + NADH + H+ (R13265, EC 1.3.1.118). Catalysed by meromycolic acid enoyl-[acyl-carrier protein] reductase: fabI.
- Ultra-long-chain mono-unsaturated trans-2-enoyl-[acyl-carrier protein] => Ultra-long-chain mono-unsaturated acyl-[acyl-carrier protein]. Ultra-long-chain mono-unsaturated acyl-[acyl-carrier protein] + NAD+ <=> Ultra-long-chain mono-unsaturated trans-2-enoyl-[acyl-carrier protein] + NADH + H+ (R13269, EC 1.3.1.118). Catalysed by meromycolic acid enoyl-[acyl-carrier protein] reductase: fabI.
- Ultra-long-chain di-unsaturated trans-2-enoyl-[acyl-carrier protein] => Ultra-long-chain di-unsaturated acyl-[acyl-carrier protein]. Ultra-long-chain di-unsaturated acyl-[acyl-carrier protein] + NAD+ <=> Ultra-long-chain di-unsaturated trans-2-enoyl-[acyl-carrier protein] + NADH + H+ (R13273, EC 1.3.1.118). Catalysed by meromycolic acid enoyl-[acyl-carrier protein] reductase: fabI.
- Very-long-chain acyl-CoA => Very-long-chain alpha-carboxyacyl-CoA. ATP + Very-long-chain acyl-CoA + HCO3- <=> ADP + Orthophosphate + Very-long-chain alpha-carboxyacyl-CoA (R13256, EC 6.4.1.-). Catalysed by acetyl-CoA/propionyl-CoA/long-chain acyl-CoA carboxylase, biotin carboxylase, biotin carboxyl carrier protein: ACTOB_008062; propionyl-CoA/long-chain acyl-CoA carboxylase carboxyl transferase subunit: ACTOB_008052.
- Apo-[acyl-carrier protein] => Acyl-carrier protein. CoA + Apo-[acyl-carrier protein] <=> Adenosine 3',5'-bisphosphate + Acyl-carrier protein (R01625, EC 2.7.8.7). Catalysed by holo-[acyl-carrier protein] synthase: ACTOB_000678; enterobactin synthetase component D / holo-[acyl-carrier protein] synthase: ACTOB_006404.
